# Pentose and glucuronate interconversions - Oceanobacillus iheyensis
KEGG pathway oih00040
Organism: Oceanobacillus iheyensis (Prokaryotes > Bacteria > Bacilli > Oceanobacillus)
Projected from a reference pathway through KEGG orthologs, so not all of it need apply to this organism.
Class: Metabolism > Carbohydrate metabolism

Reactions
UDP-glucose <=> UDP-glucuronate. UDP-glucose + H2O + 2 NAD+ <=> UDP-glucuronate + 2 NADH + 2 H+ (R00286, EC 1.1.1.22). Catalysed by UDPglucose 6-dehydrogenase: OB2929, OB2884.
Xylitol <=> D-Xylulose. Xylitol + NAD+ <=> D-Xylulose + NADH + H+ (R01896, EC 1.1.1.14). Catalysed by L-iditol 2-dehydrogenase: OB3238, OB3258, OB2750, OB2752.
D-Xylulose <=> D-Xylulose 5-phosphate. ATP + D-Xylulose <=> ADP + D-Xylulose 5-phosphate (R01639, EC 2.7.1.17). Catalysed by xylulokinase: OB3118.
D-Glucose 1-phosphate => UDP-glucose. UTP + D-Glucose 1-phosphate <=> Diphosphate + UDP-glucose (R00289, EC 2.7.7.9). Catalysed by UTP--glucose-1-phosphate uridylyltransferase: OB2894, OB2930.
D-Glucuronate <=> D-Fructuronate (R01482, EC 5.3.1.12). Catalysed by glucuronate isomerase: OB0367.
D-Mannonate <=> 2-Dehydro-3-deoxy-D-gluconate. D-Mannonate <=> 2-Dehydro-3-deoxy-D-gluconate + H2O (R05606, EC 4.2.1.8). Catalysed by mannonate dehydratase: OB3411.
D-Galacturonate <=> D-Tagaturonate (R01983, EC 5.3.1.12). Catalysed by glucuronate isomerase: OB0367.
L-Xylulose <=> L-Xylulose 1-phosphate. ATP + L-Xylulose <=> ADP + L-Xylulose 1-phosphate (R01902, EC 2.7.1.5). Catalysed by rhamnulokinase: OB0495.
L-Xylulose 1-phosphate <=> Glycerone phosphate + Glycolaldehyde (R01785, EC 4.1.2.19). Catalysed by rhamnulose-1-phosphate aldolase: OB0497.
2,5-Dioxopentanoate => 2-Oxoglutarate. 2,5-Dioxopentanoate + NAD+ + H2O <=> 2-Oxoglutarate + NADH + H+ (R11768, EC 1.2.1.-). Catalysed by alpha-ketoglutaric semialdehyde dehydrogenase: OB2840, OB0861.
D-Xylose <=> D-Xylulose (R01432, EC 5.3.1.5). Catalysed by xylose isomerase: OB3119.
5-Dehydro-4-deoxy-D-glucuronate <=> (4S)-4,6-Dihydroxy-2,5-dioxohexanoate (R04383, EC 5.3.1.17). Catalysed by 4-deoxy-L-threo-5-hexosulose-uronate ketol-isomerase: OB2813.
2-Dehydro-3-deoxy-D-gluconate <=> (4S)-4,6-Dihydroxy-2,5-dioxohexanoate. 2-Dehydro-3-deoxy-D-gluconate + NAD+ <=> (4S)-4,6-Dihydroxy-2,5-dioxohexanoate + NADH + H+ (R01542, EC 1.1.1.127). Catalysed by 2-dehydro-3-deoxy-D-gluconate 5-dehydrogenase: OB2814.
D-Tagaturonate <=> D-Fructuronate (R11624, EC 5.1.2.7). Catalysed by tagaturonate epimerase: OB0366.
D-Ribulose 5-phosphate <=> D-Xylulose 5-phosphate (R01529, EC 5.1.3.1). Catalysed by ribulose-phosphate 3-epimerase: OB1511.
L-Arabinose <=> L-Ribulose (R01761, EC 5.3.1.4). Catalysed by L-arabinose isomerase: OB2797.
L-Ribulose 5-phosphate <=> L-Xylulose 5-phosphate (R03244, EC 5.1.3.22). Catalysed by L-ribulose-5-phosphate 3-epimerase: OB3419.
L-Ribulose 5-phosphate <=> D-Xylulose 5-phosphate (R05850, EC 5.1.3.4). Catalysed by L-ribulose-5-phosphate 4-epimerase: OB2798.
